EMBL GEMs Cycloclasticus pugetii PS 1: Threonine and Lysine Metabolism
Organism: Cycloclasticus pugetii PS 1
12 reactions and 15 genes.
The model file names no subsystems; reactions are grouped by the subsystem or pathway that their identifiers have in BiGG, VMH, KEGG or MetaCyc, so a group may be only a fragment of its pathway.

reaction | equation | compartment | EC | gene rule | PMID
Aspartate-semialdehyde dehydrogenase | L-Aspartate 4-semialdehyde + NADP+ + Phosphate <=> 4-Phospho-L-aspartate + H+ + NADPH | cytosol | 1.2.1.11 | WP_020162348.1 | -
Aspartate kinase | L-Aspartate + ATP <=> 4-Phospho-L-aspartate + ADP | cytosol | 2.7.2.4 | WP_015005672.1 or WP_016389523.1 | -
L-allo-threonine dehydrogenase | L-Allo-threonine + NADP+ <=> L-2-Amino-3-oxobutanoate + H+ + NADPH | cytosol | 1.1.1.381 | WP_020161699.1 | -
Dihydrodipicolinate synthase | L-Aspartate 4-semialdehyde + Pyruvate => 2,3-Dihydrodipicolinate + H+ + 2 H2O | cytosol | - | WP_015005249.1 or WP_015005964.1 | -
Dihydrodipicolinate reductase (NADPH) | 2,3-Dihydrodipicolinate + H+ + NADPH => NADP+ + 2,3,4,5-Tetrahydrodipicolinate | cytosol | 1.3.1.26 | WP_020162383.1 | -
Tetrahydrodipicolinate succinylase | H2O + Succinyl-CoA + 2,3,4,5-Tetrahydrodipicolinate => CoA + N-Succinyl-2-L-amino-6-oxoheptanedioate | cytosol | 2.3.1.117 | WP_016390095.1 | -
Succinyldiaminopimelate transaminase | 2-Oxoglutarate + N-Succinyl-LL-2,6-diaminoheptanedioate <=> L-Glutamate + N-Succinyl-2-L-amino-6-oxoheptanedioate | cytosol | 2.6.1.17 | WP_020162344.1 | -
Homoserine kinase | ATP + L-Homoserine => ADP + H+ + O-Phospho-L-homoserine | cytosol | 2.7.1.39 | WP_015005008.1 | -
Threonine synthase | H2O + O-Phospho-L-homoserine => Phosphate + L-Threonine | cytosol | 4.2.3.1 | WP_015005854.1 | -
Succinyl-diaminopimelate desuccinylase | H2O + N-Succinyl-LL-2,6-diaminoheptanedioate => LL-2,6-Diaminoheptanedioate + Succinate | cytosol | 3.5.1.18 | WP_015006193.1 or WP_026362575.1 | -
Diaminopimelate epimerase | LL-2,6-Diaminoheptanedioate <=> Meso-2,6-Diaminoheptanedioate | cytosol | 5.1.1.7 | WP_020162700.1 | -
Diaminopimelate decarboxylase | Meso-2,6-Diaminoheptanedioate + H+ => CO2 + L-Lysine | cytosol | 4.1.1.20 | WP_016390873.1 | -

Genes: WP_020162348.1, WP_015005672.1, WP_016389523.1, WP_020161699.1, WP_016390873.1, WP_020162700.1, WP_020162383.1, WP_015005249.1, WP_015005964.1, WP_015005008.1, WP_015006193.1, WP_026362575.1, WP_020162344.1, WP_016390095.1, WP_015005854.1